Fatty acid biosynthesis in Neisseria brasiliensis
Subsystem of 2666100.4 (emmamglass/ProbioticsAndWomensHealth), a genome-scale metabolic model of Neisseria brasiliensis. It holds 40 reactions and 18 genes.
The model file names no subsystems; reactions are grouped by the subsystem or pathway that their identifiers have in BiGG, VMH, KEGG or MetaCyc, so a group may be only a fragment of its pathway.
Gene identifiers with a prefix, such as nbl:GJV52_08675, appear to be sequence matches in KEGG and can belong to other species.

1. ACCOACr, EC 6.4.1.2
   H2CO3 + ATP + Acetyl-CoA => ADP + Phosphate + H+ + Malonyl-CoA  (cytosol)
   Genes: nbl:GJV52_08675 or nbl:GJV52_00250 or nbl:GJV52_08070 or nbl:GJV52_08065

2. FabD, EC 2.3.1.39, 2.3.1.85, 2.3.1.86
   H+ + Malonyl-CoA + ACP <=> CoA + Malonyl-acyl-carrierprotein-  (cytosol)
   Genes: nbl:GJV52_07385

3. 3-oxo-hexanoyl-[acyl-carrier protein] synthase, EC 2.3.1.179, 2.3.1.180, 2.3.1.41
   Butyryl-ACP + Malonyl-acyl-carrierprotein- <=> 3-Oxohexanoyl-[acp] + CO2 + ACP  (cytosol)
   Genes: nbl:GJV52_07210

4. 3-Hydroxyhexanoyl-[Acyl-Carrier Protein] Reductase, EC 1.1.1.100, 2.3.1.85, 2.3.1.86
   NADP + D-3-Hydroxyhexanoyl-[acp] <=> NADPH + 3-Oxohexanoyl-[acp]  (cytosol)
   Genes: dwd:DSCW_59070 or nbl:GJV52_07355 or rhh:E0Z06_10280

5. 3-oxoacyl-[acyl-carrier-protein] synthase, EC 2.3.1.179, 2.3.1.180, 2.3.1.41
   Myristoyl-ACP + Malonyl-acyl-carrierprotein- <=> 3-oxohexadecanoyl-acp + CO2 + ACP  (cytosol)
   Genes: nbl:GJV52_07210

6. (3R)-3-Hydroxypalmitoyl-[acyl-carrier-protein]:NADP+ oxidoreductase, EC 1.1.1.100, 2.3.1.85, 2.3.1.86
   NADP + 2 H+ + R-3-hydroxypalmitoyl-acyl-carrierprotein- <=> NADPH + 3-oxohexadecanoyl-acp  (cytosol)
   Genes: dwd:DSCW_59070 or nbl:GJV52_07355 or rhh:E0Z06_10280

7. 3-oxo-decanoyl-[acyl-carrier protein] synthase, EC 2.3.1.179, 2.3.1.180, 2.3.1.41
   Octanoyl-ACP + Malonyl-acyl-carrierprotein- <=> 3-oxodecanoyl-acp + CO2 + ACP  (cytosol)
   Genes: nbl:GJV52_07210

8. (3R)-3-Hydroxydecanoyl-[acyl-carrier-protein]:NADP+ oxidoreductase, EC 1.1.1.100, 2.3.1.85, 2.3.1.86
   NADP + (R)-3-Hydroxydecanoyl-[acyl-carrier protein] <=> NADPH + H+ + 3-oxodecanoyl-acp  (cytosol)
   Genes: dwd:DSCW_59070 or nbl:GJV52_07355 or rhh:E0Z06_10280

9. Beta-Ketoacyl-Acp Synthetase, EC 2.3.1.179, 2.3.1.180, 2.3.1.41
   Dodecanoyl-ACP + Malonyl-acyl-carrierprotein- <=> 3-oxotetradecanoyl-acp + CO2 + ACP  (cytosol)
   Genes: nbl:GJV52_07210

10. 3-Oxo-Meristoyl-[Acyl-Carrier Protein] Reductase, EC 1.1.1.100, 2.3.1.85, 2.3.1.86
   NADP + HMA <=> NADPH + 3-oxotetradecanoyl-acp  (cytosol)
   Genes: dwd:DSCW_59070 or nbl:GJV52_07355 or rhh:E0Z06_10280

11. 3-oxo-octanoyl-[acyl-carrier protein] synthase, EC 2.3.1.179, 2.3.1.180, 2.3.1.41
   Hexanoyl-ACP + H+ + Malonyl-acyl-carrierprotein- <=> 3-oxooctanoyl-acp + CO2 + ACP  (cytosol)
   Genes: nbl:GJV52_07210

12. (3R)-3-Hydroxyoctanoyl-[acyl-carrier-protein]:NADP+ oxidoreductase, EC 1.1.1.100, 2.3.1.85, 2.3.1.86
   NADP + (R)-3-Hydroxyoctanoyl-[acyl-carrier protein] <=> NADPH + H+ + 3-oxooctanoyl-acp  (cytosol)
   Genes: dwd:DSCW_59070 or nbl:GJV52_07355 or rhh:E0Z06_10280

13. Acetoacetyl-[Acyl-Carrier Protein] Synthase, EC 2.3.1.179, 2.3.1.180, 2.3.1.41
   Acetyl-ACP + Malonyl-acyl-carrierprotein- <=> Acetoacetyl-ACP + CO2 + ACP  (cytosol)
   Genes: nbl:GJV52_07210

14. (3R)-3-Hydroxybutanoyl-[acyl-carrier protein]:NADP+ oxidoreductase, EC 1.1.1.100, 2.3.1.85, 2.3.1.86
   NADP + (R)-3-Hydroxybutanoyl-[acyl-carrier protein] <=> NADPH + Acetoacetyl-ACP  (cytosol)
   Genes: dwd:DSCW_59070 or nbl:GJV52_07355 or rhh:E0Z06_10280

15. 3-oxo-dodecanoyl-[acyl-carrier protein] synthase, EC 2.3.1.179, 2.3.1.180, 2.3.1.41
   Decanoyl-ACP + Malonyl-acyl-carrierprotein- <=> 3-oxododecanoyl-acp + CO2 + ACP  (cytosol)
   Genes: nbl:GJV52_07210

16. 3-Oxo-Dodecanoyl-[Acyl-Carrier Protein] Reductase, EC 1.1.1.100, 2.3.1.85, 2.3.1.86
   NADP + D-3-Hydroxydodecanoyl-[acp] <=> NADPH + 3-oxododecanoyl-acp  (cytosol)
   Genes: dwd:DSCW_59070 or nbl:GJV52_07355 or rhh:E0Z06_10280

17. 3-Oxoacyl-[Acyl-Carrier-Protein] Synthase Homolog, EC 2.3.1.-, 2.3.1.179, 2.3.1.41
   hexadecanoyl-acp + H+ + Malonyl-acyl-carrierprotein- <=> 3-Oxostearoyl-[acp] + CO2 + ACP  (cytosol)
   Genes: nbl:GJV52_07210

18. acetyl-CoA:[acyl-carrier-protein] S-acetyltransferase, EC 2.3.1.179, 2.3.1.180, 2.3.1.38
   Acetyl-CoA + ACP <=> CoA + Acetyl-ACP  (cytosol)

19. Fatty-Acid Synthase, EC 2.3.1.85, 2.3.1.86, 4.2.1.58
   (R)-3-Hydroxyoctanoyl-[acyl-carrier protein] <=> (2E)-Octenoyl-[acp] + H2O  (cytosol)
   Genes: nbl:GJV52_04775

20. Trans Oct-2-Enoyl-[Acp] Reductase, EC 1.3.1.9, 2.3.1.86
   NAD + Octanoyl-ACP <=> NADH + H+ + (2E)-Octenoyl-[acp]  (cytosol)
   Genes: bto:WQG_440 or nbl:GJV52_04365

21. Enoyl-[Acyl-Carrier-Protein] Reductase (Nadph) (N-C8:0), EC 1.3.1.10, 1.3.1.39, 2.3.1.85
   NADPH + H+ + (2E)-Octenoyl-[acp] <=> NADP + Octanoyl-ACP  (cytosol)
   Genes: nbl:GJV52_04365

22. Fatty-Acid Synthase, EC 2.3.1.85, 2.3.1.86, 4.2.1.58
   D-3-Hydroxyhexanoyl-[acp] <=> (2E)-Hexenoyl-[acp] + H2O  (cytosol)
   Genes: nbl:GJV52_04775

23. Trans Hex-2-Enoyl-[Acp]-Reductase, EC 1.3.1.9, 2.3.1.86
   NAD + Hexanoyl-ACP <=> NADH + H+ + (2E)-Hexenoyl-[acp]  (cytosol)
   Genes: bto:WQG_440 or nbl:GJV52_04365

24. Enoyl-[Acyl-Carrier-Protein] Reductase (Nadph) (N-C6:0), EC 1.3.1.10, 1.3.1.39, 2.3.1.85
   NADPH + H+ + (2E)-Hexenoyl-[acp] <=> NADP + Hexanoyl-ACP  (cytosol)
   Genes: nbl:GJV52_04365

25. Fatty-Acid Synthase, EC 2.3.1.85, 2.3.1.86, 4.2.1.58
   (R)-3-Hydroxydecanoyl-[acyl-carrier protein] <=> (2E)-Decenoyl-[acp] + H2O + H+  (cytosol)
   Genes: nbl:GJV52_04775

26. 2enoyl-acp reductase (c10:0), EC 1.3.1.9, 2.3.1.86
   NAD + Decanoyl-ACP <=> NADH + 2 H+ + (2E)-Decenoyl-[acp]  (cytosol)
   Genes: bto:WQG_440 or nbl:GJV52_04365

27. Enoyl-[Acyl-Carrier-Protein] Reductase (Nadph) (N-C10:0), EC 1.3.1.10, 2.3.1.85
   NADPH + 2 H+ + (2E)-Decenoyl-[acp] <=> NADP + Decanoyl-ACP  (cytosol)
   Genes: nbl:GJV52_04365

28. Crotonoyl-[Acyl-Carrier-Protein] Hydratase, EC 4.2.1.58
   (R)-3-Hydroxybutanoyl-[acyl-carrier protein] <=> But-2-enoyl-[acyl-carrier protein] + H2O  (cytosol)
   Genes: nbl:GJV52_04775

29. 2enoyl-acp reductase (c4:0), EC 1.3.1.9, 2.3.1.86
   NAD + Butyryl-ACP <=> NADH + 2 H+ + But-2-enoyl-[acyl-carrier protein]  (cytosol)
   Genes: bto:WQG_440 or nbl:GJV52_04365

30. Enoyl-[Acyl-Carrier-Protein] Reductase (Nadph) (N-C4:0), EC 1.3.1.10
   NADPH + 2 H+ + But-2-enoyl-[acyl-carrier protein] <=> NADP + Butyryl-ACP  (cytosol)
   Genes: nbl:GJV52_04365

31. Fatty-Acid Synthase, EC 2.3.1.85, 2.3.1.86, 4.2.1.58
   D-3-Hydroxydodecanoyl-[acp] <=> (2E)-Dodecenoyl-[acp] + H2O  (cytosol)
   Genes: nbl:GJV52_04775

32. Trans Dodec-2-Enoyl-[Acp] Reductase, EC 1.3.1.9, 2.3.1.86
   NAD + Dodecanoyl-ACP <=> NADH + 2 H+ + (2E)-Dodecenoyl-[acp]  (cytosol)
   Genes: bto:WQG_440 or nbl:GJV52_04365

33. Enoyl-[Acyl-Carrier-Protein] Reductase (Nadph) (N-C12:0), EC 1.3.1.10, 1.3.1.39, 2.3.1.85
   NADPH + 2 H+ + (2E)-Dodecenoyl-[acp] <=> NADP + Dodecanoyl-ACP  (cytosol)
   Genes: nbl:GJV52_04365

34. Fatty-Acid Synthase, EC 2.3.1.85, 2.3.1.86, 4.2.1.59
   HMA <=> (2E)-Tetradecenoyl-[acp] + H2O  (cytosol)
   Genes: nbl:GJV52_04775

35. C-acyltransferase(decarboxylating, oxoacyl- and enoyl-reducing), EC 1.3.1.9, 2.3.1.86
   NAD + Myristoyl-ACP <=> NADH + 2 H+ + (2E)-Tetradecenoyl-[acp]  (cytosol)
   Genes: bto:WQG_440 or nbl:GJV52_04365

36. C-acyltransferase(decarboxylating, oxoacyl- and enoyl-reducing and, EC 1.3.1.10, 2.3.1.85
   NADP + Myristoyl-ACP <=> NADPH + 2 H+ + (2E)-Tetradecenoyl-[acp]  (cytosol)
   Genes: nbl:GJV52_04365

37. Fatty-Acid Synthase, EC 2.3.1.85, 2.3.1.86, 4.2.1.61
   R-3-hydroxypalmitoyl-acyl-carrierprotein- + 2 H+ <=> (2E)-Hexadecenoyl-[acp] + H2O  (cytosol)
   Genes: nbl:GJV52_04775

38. 2enoyl-acp reductase (c16:0), EC 1.3.1.9, 2.3.1.86
   NAD + hexadecanoyl-acp <=> NADH + H+ + (2E)-Hexadecenoyl-[acp]  (cytosol)
   Genes: bto:WQG_440 or nbl:GJV52_04365

39. Hexadecanoyl-[Acyl-Carrier Protein:Malonyl-Coa, EC 1.3.1.10, 2.3.1.85
   NADPH + H+ + (2E)-Hexadecenoyl-[acp] <=> NADP + hexadecanoyl-acp  (cytosol)
   Genes: nbl:GJV52_04365

40. Acyl-Coenzyme A Ligase, EC 6.2.1.3
   Palmitate + ATP + CoA => PPi + AMP + H+ + Palmitoyl-CoA  (cytosol)
   Genes: nbl:GJV52_13035 or nbl:GJV52_01425 or cdy:F3K33_18190 or bmal:DM55_4795 or aba:Acid345_2858 or bgm:CAL15_20670